# Pyruvate metabolism - Burkholderia latens
KEGG pathway blat00620
Organism: Burkholderia latens (Prokaryotes > Bacteria > Betaproteobacteria > Burkholderia)
Derived from the reference map by orthology, which does not show that the pathway is active here.
Class: Metabolism > Carbohydrate metabolism

## Pyruvate oxidation, pyruvate => acetyl-CoA (module M00307, complete in this genome)
Step 1: Pyruvate + Thiamin diphosphate => 2-(alpha-Hydroxyethyl)thiamine diphosphate. Pyruvate + Thiamin diphosphate <=> 2-(alpha-Hydroxyethyl)thiamine diphosphate + CO2 (R00014, EC 1.2.4.1). Catalysed by pyruvate dehydrogenase E1 component: aceE (WK25_10355).
Step 2: 2-(alpha-Hydroxyethyl)thiamine diphosphate + Enzyme N6-(lipoyl)lysine <=> [Dihydrolipoyllysine-residue acetyltransferase] S-acetyldihydrolipoyllysine + Thiamin diphosphate (R03270, EC 1.2.4.1). Catalysed by pyruvate dehydrogenase E1 component: aceE.
Step 3: [Dihydrolipoyllysine-residue acetyltransferase] S-acetyldihydrolipoyllysine <=> Acetyl-CoA + Enzyme N6-(dihydrolipoyl)lysine. Acetyl-CoA + Enzyme N6-(dihydrolipoyl)lysine <=> CoA + [Dihydrolipoyllysine-residue acetyltransferase] S-acetyldihydrolipoyllysine (R02569, EC 2.3.1.12). Catalysed by pyruvate dehydrogenase E2 component (dihydrolipoyllysine-residue acetyltransferase): WK25_08895, WK25_10350.
- Alternative to steps 1-3: Pyruvate => Acetyl-CoA. Pyruvate + CoA + NAD+ <=> Acetyl-CoA + CO2 + NADH + H+ (R00209, EC 1.2.1.104). Catalysed by pyruvate dehydrogenase E1 component: aceE; dihydrolipoyl dehydrogenase: WK25_06230, WK25_07455, WK25_10345; pyruvate dehydrogenase E2 component (dihydrolipoyllysine-residue acetyltransferase): WK25_08895, WK25_10350.
Step 4: Enzyme N6-(dihydrolipoyl)lysine <=> Enzyme N6-(lipoyl)lysine. Enzyme N6-(dihydrolipoyl)lysine + NAD+ <=> Enzyme N6-(lipoyl)lysine + NADH + H+ (R07618, EC 1.8.1.4). Catalysed by dihydrolipoyl dehydrogenase: WK25_06230, WK25_07455, WK25_10345.

## Phosphate acetyltransferase-acetate kinase pathway, acetyl-CoA => acetate (module M00579, complete in this genome)
Step 1: Acetyl-CoA <=> Acetyl phosphate. Acetyl-CoA + Orthophosphate <=> CoA + Acetyl phosphate (R00230, EC 2.3.1.8). Catalysed by phosphate acetyltransferase: WK25_24515.
Step 2: Acetyl phosphate <=> Acetate. ATP + Acetate <=> ADP + Acetyl phosphate (R00315, EC 2.7.2.1). Catalysed by acetate kinase: WK25_24540.

## CAM (Crassulacean acid metabolism), dark (module M00168, complete in this genome)
Step 1: Phosphoenolpyruvate + CO2 => Oxaloacetate. Orthophosphate + Oxaloacetate <=> H2O + Phosphoenolpyruvate + CO2 (R00345, EC 4.1.1.31). Catalysed by phosphoenolpyruvate carboxylase: WK25_11745.
Step 2: Oxaloacetate <=> (S)-Malate. (S)-Malate + NAD+ <=> Oxaloacetate + NADH + H+ (R00342, EC 1.1.1.37). Catalysed by malate dehydrogenase: WK25_22255.

## Further reactions
- (S)-Malate <=> Pyruvate + CO2. (S)-Malate + NADP+ <=> Pyruvate + CO2 + NADPH + H+ (R00216, EC 1.1.1.40). Catalysed by malate dehydrogenase (oxaloacetate-decarboxylating)(NADP+): WK25_01150, WK25_03045, WK25_27465.
- Pyruvate <=> Phosphoenolpyruvate. ATP + Pyruvate + H2O <=> AMP + Phosphoenolpyruvate + Orthophosphate (R00199, EC 2.7.9.2). Catalysed by pyruvate, water dikinase: WK25_09645.
- Phosphoenolpyruvate => Pyruvate. ATP + Pyruvate <=> ADP + Phosphoenolpyruvate (R00200, EC 2.7.1.40). Catalysed by pyruvate kinase: WK25_12740.
- Acetyl phosphate => Acetate. Acetyl phosphate + H2O <=> Acetate + Orthophosphate (R00317, EC 3.6.1.7). Catalysed by acylphosphatase: WK25_29180.
- Acetate <=> Acetyl adenylate. ATP + Acetate <=> Diphosphate + Acetyl adenylate (R00316, EC 6.2.1.1). Catalysed by acetyl-CoA synthetase: WK25_06590, WK25_10660, WK25_17835, WK25_18560, WK25_27095.
- Acetyl adenylate <=> Acetyl-CoA. Acetyl adenylate + CoA <=> AMP + Acetyl-CoA (R00236, EC 6.2.1.1). Catalysed by acetyl-CoA synthetase: WK25_06590, WK25_10660, WK25_17835, WK25_18560, WK25_27095.
- Acetyl-CoA => Acetoacetyl-CoA. 2 Acetyl-CoA <=> CoA + Acetoacetyl-CoA (R00238, EC 2.3.1.9). Catalysed by acetyl-CoA C-acetyltransferase: WK25_08650, WK25_13365, WK25_17165, WK25_17825.
- Acetyl-CoA => (S)-Malate. (S)-Malate + CoA <=> Acetyl-CoA + H2O + Glyoxylate (R00472, EC 2.3.3.9). Catalysed by malate synthase: WK25_09890, WK25_29520.
- Pyruvate => Acetate. Pyruvate + Ubiquinone + H2O <=> Acetate + Ubiquinol + CO2 (R03145, EC 1.2.5.1). Catalysed by pyruvate dehydrogenase (quinone): WK25_16280, WK25_20180.
- Acetate <=> Acetyl-CoA. Succinyl-CoA + Acetate <=> Acetyl-CoA + Succinate (R10343, EC 2.8.3.18). Catalysed by succinyl-CoA:acetate CoA-transferase: WK25_23180.
- Acetyl-CoA => Malonyl-CoA. ATP + Acetyl-CoA + HCO3- <=> ADP + Orthophosphate + Malonyl-CoA (R00742, EC 6.4.1.2). Catalysed by acetyl-CoA carboxylase, biotin carboxylase subunit: WK25_02915; acetyl-CoA carboxylase carboxyl transferase subunit alpha: WK25_10030; acetyl-CoA carboxylase carboxyl transferase subunit beta: WK25_22385; acetyl-CoA carboxylase biotin carboxyl carrier protein: WK25_02920.
- Acetyl-CoA => alpha-Isopropylmalate. alpha-Isopropylmalate + CoA <=> Acetyl-CoA + 3-Methyl-2-oxobutanoic acid + H2O (R01213, EC 2.3.3.13). Catalysed by 2-isopropylmalate synthase: WK25_11020, WK25_13565.
- (R)-Lactate => Pyruvate. (R)-Lactate + 2 Ferricytochrome c <=> Pyruvate + 2 Ferrocytochrome c + 2 H+ (R00197, EC 1.1.2.4). Catalysed by D-lactate dehydrogenase (cytochrome): WK25_03510.
- (R)-Lactate <=> Pyruvate. (R)-Lactate + NAD+ <=> Pyruvate + NADH + H+ (R00704, EC 1.1.1.28). Catalysed by D-lactate dehydrogenase: WK25_03840.
- Phosphoenolpyruvate => Pyruvate. Nucleoside triphosphate + Pyruvate <=> NDP + Phosphoenolpyruvate (R02320, EC 2.7.1.40). Catalysed by pyruvate kinase: WK25_12740.
- Oxaloacetate <=> Phosphoenolpyruvate. GTP + Oxaloacetate <=> GDP + Phosphoenolpyruvate + CO2 (R00431, EC 4.1.1.32). Catalysed by phosphoenolpyruvate carboxykinase (GTP): WK25_24780.
- Oxaloacetate <=> Phosphoenolpyruvate. ITP + Oxaloacetate <=> IDP + Phosphoenolpyruvate + CO2 (R00726, EC 4.1.1.32). Catalysed by phosphoenolpyruvate carboxykinase (GTP): WK25_24780.
- (S)-Malate <=> Fumarate. (S)-Malate <=> Fumarate + H2O (R01082, EC 4.2.1.2). Catalysed by fumarate hydratase, class I: WK25_10675; fumarate hydratase, class II: WK25_05160.
- (S)-Malate <=> Oxaloacetate. (S)-Malate + FAD <=> Oxaloacetate + FADH2 (R01257, EC 1.1.5.4). Catalysed by malate dehydrogenase (quinone): WK25_20000.
- Ethanol <=> Acetaldehyde. Ethanol + NADP+ <=> Acetaldehyde + NADPH + H+ (R00746, EC 1.1.1.2). Catalysed by alcohol dehydrogenase (NADP+): WK25_15065.
- Acetaldehyde <=> Acetyl-CoA. Acetaldehyde + CoA + NAD+ <=> Acetyl-CoA + NADH + H+ (R00228, EC 1.2.1.10). Catalysed by acetaldehyde dehydrogenase: WK25_27485.
- Acetaldehyde <=> Acetate. Acetaldehyde + NAD+ + H2O <=> Acetate + NADH + H+ (R00710, EC 1.2.1.3). Catalysed by aldehyde dehydrogenase (NAD+): WK25_08550, WK25_11715, WK25_18125, WK25_19265, WK25_22595.
- Acetaldehyde <=> Acetate. Acetaldehyde + NADP+ + H2O <=> Acetate + NADPH + H+ (R00711, EC 1.2.1.-). Catalysed by aldehyde dehydrogenase: WK25_02030.
- Ethanol <=> Acetaldehyde. Ethanol + NAD+ <=> Acetaldehyde + NADH + H+ (R00754, EC 1.1.1.1). Catalysed by S-(hydroxymethyl)glutathione dehydrogenase / alcohol dehydrogenase: WK25_19040; alcohol dehydrogenase, propanol-preferring: WK25_08565, WK25_16635, WK25_24575, WK25_24740.
- (R)-S-Lactoylglutathione => (R)-Lactate. (R)-S-Lactoylglutathione + H2O <=> Glutathione + (R)-Lactate (R01736, EC 3.1.2.6). Catalysed by hydroxyacylglutathione hydrolase: WK25_01300, WK25_06425.
- (R)-Lactaldehyde <=> Methylglyoxal. (R)-Lactaldehyde + NAD+ <=> Methylglyoxal + NADH + H+ (R02527, EC 1.1.1.79). Catalysed by glyoxylate/hydroxypyruvate reductase: WK25_14325, WK25_19195.
- Methylglyoxal => (R)-Lactate. (R)-Lactate <=> Methylglyoxal + H2O (R09796, EC 4.2.1.130). Catalysed by D-lactate dehydratase / protein deglycase: WK25_19845.
- (R)-S-Lactoylglutathione <=> Methylglyoxal. (R)-S-Lactoylglutathione <=> Glutathione + Methylglyoxal (R02530, EC 4.4.1.5). Catalysed by lactoylglutathione lyase: WK25_13110.
- Ethanol <=> Acetaldehyde. Ethanol + 2 Ferricytochrome c <=> 2 Ferrocytochrome c + Acetaldehyde + 2 H+ (R05198, EC 1.1.2.8). Catalysed by alcohol dehydrogenase (cytochrome c): WK25_18580.

## Other genes on the map
- WK25_05235: D-glycerate dehydrogenase [K00090; EC 1.1.1.79, 1.1.1.81, 1.1.1.215]
- WK25_08435: D-glycerate dehydrogenase [K00090; EC 1.1.1.79, 1.1.1.81, 1.1.1.215]

## Modules complete in this genome
- Phosphate acetyltransferase-acetate kinase pathway, acetyl-CoA => acetate (M00579)
- CAM (Crassulacean acid metabolism), dark (M00168)
- Pyruvate oxidation, pyruvate => acetyl-CoA (M00307)
